Organism: Physcomitrium patens
Source: MapMan bin assignment (MapMan store resource 542)

Genes assigned to this bin (1):
- pp3c4_14910v3.1

MapMan bin: RNA processing > organelle machinery > RNA homeostasis > ribonuclease activities > endoribonuclease (RNase E)
Identifier: 16.6.3.1.1
Parent bin: RNA processing > organelle machinery > RNA homeostasis > ribonuclease activities
